Ectoine biosynthesis in Marinobacter halophilus

Class: Amine and polyamine biosynthesis. Proteins placed by automatic annotation (unreviewed entries).

Sub-pathway: L-ectoine from L-aspartate 4-semialdehyde
Step 1 of 3: diaminobutyrate--2-oxoglutarate transaminase (EC 2.6.1.76). Genes: ectB (C7H08_00930, A0A2T1KJB0)
  L-2,4-diaminobutanoate + 2-oxoglutarate = L-aspartate 4-semialdehyde + L-glutamate [RHEA:11160]
Step 2 of 3: diaminobutyrate acetyltransferase (EC 2.3.1.178). Genes: ectA (C7H08_00925, A0A2T1KIU5)
  L-2,4-diaminobutanoate + acetyl-CoA = (2S)-4-acetamido-2-aminobutanoate + CoA + H(+) [RHEA:16901]
Step 3 of 3: ectoine synthase (EC 4.2.1.108). Genes: ectC (C7H08_06305, A0A2T1KG28), ectC (C7H08_00620, A0A2T1KIS1)
  (2S)-4-acetamido-2-aminobutanoate = L-ectoine + H2O [RHEA:17281]
